Organism: Virgibacillus salinus. Proteins placed by automatic annotation (unreviewed entries).

Sub-pathway: heme A from heme O
Step 1 of 1: heme a synthase (EC 1.17.99.9). Genes: ctaA (SAMN05216231_2264, A0A1H1CI93)
  Fe(II)-heme o + 2 A + H2O = Fe(II)-heme a + 2 AH2 [RHEA:63388]

Pathway: heme A biosynthesis (porphyrin-containing compound metabolism) in Virgibacillus salinus.
